MapMan bin: Coenzyme metabolism > pyridoxalphosphate biosynthesis > pyridoxal 5'-phosphate synthase complex
Species: Lactuca sativa
Database: MapMan bin assignment (PLAZA 5.0)
Identifier: 7.7.1
Parent bin: Coenzyme metabolism > pyridoxalphosphate biosynthesis
Child terms with annotated genes: Coenzyme metabolism > pyridoxalphosphate biosynthesis > pyridoxal 5'-phosphate synthase complex > synthase component (4); Coenzyme metabolism > pyridoxalphosphate biosynthesis > pyridoxal 5'-phosphate synthase complex > glutaminase component (1)

Coenzyme metabolism > pyridoxalphosphate biosynthesis > pyridoxal 5'-phosphate synthase complex > synthase component (4):
- Lsat_1_v5_gn_5_150381
- Lsat_1_v5_gn_8_101401
- Lsat_1_v5_gn_4_102220
- Lsat_1_v5_gn_5_130361

Coenzyme metabolism > pyridoxalphosphate biosynthesis > pyridoxal 5'-phosphate synthase complex > glutaminase component (1):
- Lsat_1_v5_gn_1_65480
